UMP biosynthesis via salvage pathway in Flagellimonas pacifica

Class: Pyrimidine metabolism. Proteins placed by automatic annotation (unreviewed entries).

Sub-pathway: UMP from uridine
Step 1 of 1: uridine/cytidine kinase (EC 2.7.1.48). Genes: udk (SAMN06265377_2219, A0A285MV35)
  cytidine + ATP = CMP + ADP + H(+) [RHEA:24674]
  uridine + ATP = UMP + ADP + H(+) [RHEA:16825]
